A KEGG organism pathway
Organism: Harpia harpyja (harpy eagle) (Eukaryotes > Animals > Birds > Accipitriformes)
The steps and any description are KEGG's general ones. This genome's genes are matched to them by orthology.
Only part of this genome's gene assignments is listed here.

[Reactions]
* D-Glucose => D-Glucose 6-phosphate. ATP + D-Glucose <=> ADP + D-Glucose 6-phosphate (R00299, EC 2.7.1.1, 2.7.1.2). Catalysed by hexokinase: HK3 (128134351), HK1 (128146776); glucokinase: GCK (128149936).

Name of this pathway: Neomycin, kanamycin and gentamicin biosynthesis - Harpia harpyja (harpy eagle)
KEGG pathway hhar00524
Class: Metabolism > Biosynthesis of other secondary metabolites
